Tetrahydrofolate interconversion in Clostridium carboxidivorans P7

Class: One-carbon metabolism. Proteins placed by automatic annotation (unreviewed entries).

Member: glycine hydroxymethyltransferase (EC 2.1.2.1). Genes: glyA (CcarbDRAFT_2544, C6PUS7)
  (6R)-5,10-methylene-5,6,7,8-tetrahydrofolate + glycine + H2O = (6S)-5,6,7,8-tetrahydrofolate + L-serine [RHEA:15481]
Member: methylenetetrahydrofolate reductase (NADH) (EC 1.5.1.54); methylenetetrahydrofolate reductase [NAD(P)H] (EC 1.5.1.20). Genes: CcarbDRAFT_1614 (C6PS47), CcarbDRAFT_2950 (C6PVX1)
  (6S)-5-methyl-5,6,7,8-tetrahydrofolate + NAD(+) = (6R)-5,10-methylene-5,6,7,8-tetrahydrofolate + NADH + H(+) [RHEA:19821]
Member: formate--tetrahydrofolate ligase (EC 6.3.4.3). Genes: fhs (CcarbDRAFT_1913, C6PSZ6), fhs (CcarbDRAFT_2946, C6PVW7)
  (6S)-5,6,7,8-tetrahydrofolate + formate + ATP = (6R)-10-formyltetrahydrofolate + ADP + phosphate [RHEA:20221]
Member: methylenetetrahydrofolate dehydrogenase (NADP(+)) (EC 1.5.1.5); methenyltetrahydrofolate cyclohydrolase (EC 3.5.4.9). Genes: folD (CcarbDRAFT_2948, C6PVW9)
  (6R)-5,10-methylene-5,6,7,8-tetrahydrofolate + NADP(+) = (6R)-5,10-methenyltetrahydrofolate + NADPH [RHEA:22812]
  (6R)-5,10-methenyltetrahydrofolate + H2O = (6R)-10-formyltetrahydrofolate + H(+) [RHEA:23700]
